Peptidoglycan biosynthesis in Phaeodactylibacter luteus

Class: Cell wall biogenesis. Proteins placed by automatic annotation (unreviewed entries).

Member: D-alanine--D-alanine ligase (EC 6.3.2.4). Genes: ddl (FRY97_19110, A0A5C6RHN4)
  2 D-alanine + ATP = D-alanyl-D-alanine + ADP + phosphate + H(+) [RHEA:11224]
Member: UDP-N-acetylmuramate dehydrogenase (EC 1.3.1.98). Genes: murB (FRY97_12310, A0A5C6RLE4)
  UDP-N-acetyl-alpha-D-muramate + NADP(+) = UDP-N-acetyl-3-O-(1-carboxyvinyl)-alpha-D-glucosamine + NADPH + H(+) [RHEA:12248]
Member: glutamate racemase (EC 5.1.1.3). Genes: murI (FRY97_13520, A0A5C6RK05)
  L-glutamate = D-glutamate [RHEA:12813]
Member: UDP-N-acetylmuramoyl-L-alanine--D-glutamate ligase (EC 6.3.2.9). Genes: murD (FRY97_18695, A0A5C6RIN1)
  UDP-N-acetyl-alpha-D-muramoyl-L-alanine + D-glutamate + ATP = UDP-N-acetyl-alpha-D-muramoyl-L-alanyl-D-glutamate + ADP + phosphate + H(+) [RHEA:16429]
Member: UDP-N-acetylglucosamine 1-carboxyvinyltransferase (EC 2.5.1.7). Genes: murA (FRY97_03510, A0A5C6S133)
  phosphoenolpyruvate + UDP-N-acetyl-alpha-D-glucosamine = UDP-N-acetyl-3-O-(1-carboxyvinyl)-alpha-D-glucosamine + phosphate [RHEA:18681]
Member: UDP-N-acetylmuramate--L-alanine ligase (EC 6.3.2.8). Genes: murC (FRY97_18680, A0A5C6RHA9)
  UDP-N-acetyl-alpha-D-muramate + L-alanine + ATP = UDP-N-acetyl-alpha-D-muramoyl-L-alanine + ADP + phosphate + H(+) [RHEA:23372]
Member: UDP-N-acetylmuramoyl-L-alanyl-D-glutamate--2,6-diaminopimelate ligase (EC 6.3.2.13). Genes: murE (FRY97_18705, A0A5C6RJN1)
  UDP-N-acetyl-alpha-D-muramoyl-L-alanyl-D-glutamate + meso-2,6-diaminopimelate + ATP = UDP-N-acetyl-alpha-D-muramoyl-L-alanyl-gamma-D-glutamyl-meso-2,6-diaminopimelate + ADP + phosphate + H(+) [RHEA:23676]
Member: UDP-N-acetylmuramoyl-tripeptide--D-alanyl-D-alanine ligase (EC 6.3.2.10). Genes: murF (FRY97_18825, A0A5C6RGT4)
  D-alanyl-D-alanine + UDP-N-acetyl-alpha-D-muramoyl-L-alanyl-gamma-D-glutamyl-meso-2,6-diaminopimelate + ATP = UDP-N-acetyl-alpha-D-muramoyl-L-alanyl-gamma-D-glutamyl-meso-2,6-diaminopimeloyl-D-alanyl-D-alanine + ADP + phosphate + H(+) [RHEA:28374]
Member: phospho-N-acetylmuramoyl-pentapeptide-transferase (EC 2.7.8.13). Genes: mraY (FRY97_18700, A0A5C6RGV1)
  UDP-N-acetyl-alpha-D-muramoyl-L-alanyl-gamma-D-glutamyl-meso-2,6-diaminopimeloyl-D-alanyl-D-alanine + di-trans,octa-cis-undecaprenyl phosphate = di-trans,octa-cis-undecaprenyl diphospho-N-acetyl-alpha-D-muramoyl-L-alanyl-D-glutamyl-meso-2,6-diaminopimeloyl-D-alanyl-D-alanine + UMP [RHEA:28386]
Member: undecaprenyldiphospho-muramoylpentapeptide beta-N-acetylglucosaminyltransferase (EC 2.4.1.227). Genes: murG (FRY97_18685, A0A5C6RGG3)
  di-trans,octa-cis-undecaprenyl diphospho-N-acetyl-alpha-D-muramoyl-L-alanyl-D-glutamyl-meso-2,6-diaminopimeloyl-D-alanyl-D-alanine + UDP-N-acetyl-alpha-D-glucosamine = di-trans,octa-cis-undecaprenyl diphospho-[N-acetyl-alpha-D-glucosaminyl-(1->4)]-N-acetyl-alpha-D-muramoyl-L-alanyl-D-glutamyl-meso-2,6-diaminopimeloyl-D-alanyl-D-alanine + UDP + H(+) [RHEA:31227]
